Isoleucine, leucine, valine biosynthesis in Blautia hansenii DSM 20583

Genome GCF_002222595.2 (Clostridia); 10 of 11 orthologous groups present.

- IlvA, Threonine deaminase (COG1171; EC 4.3.1.19): CGC63_RS08250 (WP_009246121.1, 403 aa)
  L-threonine = 2-oxobutanoate + NH4(+)
- IlvB, Acetolactate synthase large subunit (COG0028; EC 2.2.1.6): CGC63_RS09065 (WP_003020865.1, 557 aa)
  2 pyruvate + H(+) = (2S)-2-acetolactate + CO2
- IlvH, Acetolactate synthase small subunit (COG0440; EC 2.2.1.6): CGC63_RS06195 (WP_009247284.1, 172 aa)
  2 pyruvate + H(+) = (2S)-2-acetolactate + CO2
- IlvC, Ketol-acid reductoisomerase (COG0059; EC 1.1.1.86): CGC63_RS06200 (WP_004222468.1, 337 aa)
  (1) (2R)-2,3-dihydroxy-3-methylbutanoate + NADP(+) = (2S)-2-acetolactate + NADPH + H(+). (2) (2R,3R)-2,3-dihydroxy-3-methylpentanoate + NADP(+) = (S)-2-ethyl-2-hydroxy-3-oxobutanoate + NADPH + H(+)
- IlvD, Dihydroxyacid dehydratase (COG0129; EC 4.2.1.9): CGC63_RS09070 (WP_003020864.1, 556 aa)
  (2R)-2,3-dihydroxy-3-methylbutanoate = 3-methyl-2-oxobutanoate + H2O
- LeuA, Isopropylmalate synthase (COG0119; EC 2.3.3.13): CGC63_RS06285 (WP_004222415.1, 550 aa)
  3-methyl-2-oxobutanoate + acetyl-CoA + H2O = (2S)-2-isopropylmalate + CoA + H(+)
- LeuC, 3-isopropylmalate dehydratase large subunit (COG0065; EC 4.2.1.33): CGC63_RS06210 (WP_040351053.1, 422 aa)
  (2R,3S)-3-isopropylmalate = (2S)-2-isopropylmalate
- LeuD, 3-isopropylmalate dehydratase small subunit (COG0066; EC 4.2.1.33): CGC63_RS06215 (WP_004222459.1, 162 aa)
  (2R,3S)-3-isopropylmalate = (2S)-2-isopropylmalate
- IlvE, Branched-chain amino acid aminotransferase (COG0115; EC 2.6.1.42): CGC63_RS06850 (WP_040351043.1, 245 aa), CGC63_RS12515 (WP_040351204.1, 341 aa)
  L-leucine + 2-oxoglutarate = 4-methyl-2-oxopentanoate + L-glutamate
- AspB, Alanine aminotransferase (COG0436; EC 2.6.1.2): CGC63_RS01820 (WP_040351073.1, 396 aa), CGC63_RS04865 (WP_004223170.1, 406 aa), CGC63_RS13865 (WP_004220458.1, 394 aa)
  L-alanine + 2-oxoglutarate = pyruvate + L-glutamate
Not found in this genome: TyrB (COG1448)
